Protein homeostasis > autophagy > phagophore expansion > ATG12-ATG5-ATG16 conjugation system
Selaginella moellendorffii, MapMan bin assignment (PLAZA 5.0)

Identifier: 19.3.3.3
Parent bin: Protein homeostasis > autophagy > phagophore expansion
Child terms with annotated genes: Protein homeostasis > autophagy > phagophore expansion > ATG12-ATG5-ATG16 conjugation system > ubiquitin-fold protein (ATG12) (1); Protein homeostasis > autophagy > phagophore expansion > ATG12-ATG5-ATG16 conjugation system > regulatory factor (ATG5) (1); Protein homeostasis > autophagy > phagophore expansion > ATG12-ATG5-ATG16 conjugation system > regulatory factor (ATG16) (1); Protein homeostasis > autophagy > phagophore expansion > ATG12-ATG5-ATG16 conjugation system > ATG12-conjugation E2 protein (ATG10) (1)

Protein homeostasis > autophagy > phagophore expansion > ATG12-ATG5-ATG16 conjugation system > ubiquitin-fold protein (ATG12) (1):
- SMO364G0450

Protein homeostasis > autophagy > phagophore expansion > ATG12-ATG5-ATG16 conjugation system > regulatory factor (ATG5) (1):
- SMO116G0154

Protein homeostasis > autophagy > phagophore expansion > ATG12-ATG5-ATG16 conjugation system > regulatory factor (ATG16) (1):
SMO203G0251

Protein homeostasis > autophagy > phagophore expansion > ATG12-ATG5-ATG16 conjugation system > ATG12-conjugation E2 protein (ATG10) (1):
SMO141G0021
